Organism: Parvularcula bermudensis HTCC2503, genome GCF_000152825.2 (Alphaproteobacteria); 3 of 5 orthologous groups of one pathway present.

- XapA, Purine nucleoside phosphorylase (COG0005; EC 2.4.2.1): PB2503_RS10080 (WP_013301153.1, 293 aa)
- Apt, Adenine/guanine phosphoribosyltransferases (COG0503; EC 2.4.2.7): PB2503_RS07695 (WP_041534947.1, 177 aa)
- HptA, Hypoxanthine-guanine phosphoribosyltransferase (COG0634; EC 2.4.2.8): PB2503_RS02905 (WP_013299722.1, 188 aa)
Not found in this genome: DeoD (COG0813), Hpt1 (COG2236)

Pathway or system: Purine salvage.
